L-lysine biosynthesis via DAP pathway in Clostridium puniceum

Class: Amino-acid biosynthesis. Proteins placed by automatic annotation (unreviewed entries).

Sub-pathway: (S)-tetrahydrodipicolinate from L-aspartate
Step 1 of 4: aspartate kinase (EC 2.7.2.4). Genes: lysC (CLPUN_47890, A0A1S8T3Y7), yclM (CLPUN_45920, A0A1S8T726)
  L-aspartate + ATP = 4-phospho-L-aspartate + ADP [RHEA:23776]
Step 2 of 4: aspartate-semialdehyde dehydrogenase (EC 1.2.1.11). Genes: asd_2 (CLPUN_38550, A0A1S8T9Q1)
  L-aspartate 4-semialdehyde + phosphate + NADP(+) = 4-phospho-L-aspartate + NADPH + H(+) [RHEA:24284]
Step 3 of 4: 4-hydroxy-tetrahydrodipicolinate synthase (EC 4.3.3.7). Genes: dapA_3 (CLPUN_46800, A0A1S8T476), dapA_2 (CLPUN_38540, A0A1S8T9S4), dapA_1 (CLPUN_27370, A0A1S8TEW4)
  L-aspartate 4-semialdehyde + pyruvate = (2S,4S)-4-hydroxy-2,3,4,5-tetrahydrodipicolinate + H2O + H(+) [RHEA:34171]
Step 4 of 4: 4-hydroxy-tetrahydrodipicolinate reductase (EC 1.17.1.8). Genes: dapB (CLPUN_38530, A0A1S8TAQ0)
  (S)-2,3,4,5-tetrahydrodipicolinate + NAD(+) + H2O = (2S,4S)-4-hydroxy-2,3,4,5-tetrahydrodipicolinate + NADH + H(+) [RHEA:35323]
  (S)-2,3,4,5-tetrahydrodipicolinate + NADP(+) + H2O = (2S,4S)-4-hydroxy-2,3,4,5-tetrahydrodipicolinate + NADPH + H(+) [RHEA:35331]

Sub-pathway: LL-2,6-diaminopimelate from (S)-tetrahydrodipicolinate (acetylase route)
Step 1 of 3: tetrahydrodipicolinate N-acetyltransferase (EC 2.3.1.89). Genes: dapH_1 (CLPUN_22540, A0A1S8TIE4)
  (S)-2,3,4,5-tetrahydrodipicolinate + acetyl-CoA + H2O = L-2-acetamido-6-oxoheptanedioate + CoA [RHEA:13085]

Sub-pathway: DL-2,6-diaminopimelate from LL-2,6-diaminopimelate
Step 1 of 1: diaminopimelate epimerase (EC 5.1.1.7). Genes: dapF (CLPUN_11790, A0A1S8TTP1)
  (2S,6S)-2,6-diaminopimelate = meso-2,6-diaminopimelate [RHEA:15393]

Sub-pathway: L-lysine from DL-2,6-diaminopimelate
Step 1 of 1: diaminopimelate decarboxylase (EC 4.1.1.20). Genes: lysA (CLPUN_19130, A0A1S8TLF7)
  meso-2,6-diaminopimelate + H(+) = L-lysine + CO2 [RHEA:15101]
